AMP biosynthesis via de novo pathway in Aureobasidium pullulans EXF-150

Class: Purine metabolism. Proteins placed by automatic annotation (unreviewed entries).

Sub-pathway: AMP from IMP
Step 1 of 2: adenylosuccinate synthase (EC 6.3.4.4). Genes: M438DRAFT_311304 (A0A074Y3H0)
  IMP + L-aspartate + GTP = N(6)-(1,2-dicarboxyethyl)-AMP + GDP + phosphate + 2 H(+) [RHEA:15753]
Step 2 of 2: adenylosuccinate lyase (EC 4.3.2.2). Genes: M438DRAFT_347454 (A0A074Y5M2)
  N(6)-(1,2-dicarboxyethyl)-AMP = fumarate + AMP [RHEA:16853]
  (2S)-2-[5-amino-1-(5-phospho-beta-D-ribosyl)imidazole-4-carboxamido]succinate = 5-amino-1-(5-phospho-beta-D-ribosyl)imidazole-4-carboxamide + fumarate [RHEA:23920]
